oxalate degradation VI

Organism: Camellia sinensis
Source: TeaCyc enzyme list, placed on PMN pathways by enzyme name (computationally predicted pathway/genome database)

Steps:
1. coenzyme A + oxalate + ATP => oxalyl-CoA + diphosphate + AMP (EC 6.2.1.8; OXALATE--COA-LIGASE-RXN)
   enzyme: oxalate--CoA ligase, encoded by CSS0004403
2. H+ + oxalyl-CoA => CO2 + formyl-CoA (EC 4.1.1.8; OXALYL-COA-DECARBOXYLASE-RXN)
   enzyme: oxalyl-CoA decarboxylase, encoded by CSS0050020
3. H2O + formyl-CoA => H+ + formate + coenzyme A (EC 3.1.2.10; FORMYL-COA-HYDROLASE-RXN)
   no enzyme is linked to this step in the database
4. formate + NAD+ => CO2 + NADH (EC 1.17.1.9; 1.2.1.2-RXN)
   enzyme: formate dehydrogenase, encoded by CSS0042726, CSS0047492

Genes (4): CSS0004403, CSS0050020, CSS0042726, CSS0047492

Identifier: PWY-7985
Pathway class: Oxalate Degradation
Evidence in the reference record: computational

Summary (from the reference record of this pathway):
Oxalate is the most oxidized two-carbon compound. It is made in high concentrations by some plants and fungi and can reach high micromolar concentrations in soil. Oxalate is toxic to mammals but is metabolized by many bacteria and plants by various pathways. In high concentrations, it causes death in humans and animals because of its corrosive effects, while smaller amounts can cause various pathological disorders, including hyperoxaluria, calcium oxalate stones, pyridoxine deficiency, and even renal failure. In oxalate-accumulating plants, calcium oxalate crystal accumulation occurs in specialized idioblast cells. The crystals are thought to deter herbivore feeding [PMID 16514014] and may also serve a role in regulating free calcium levels [PMID 15862089]. EC 6.2.1.8, oxalate—CoA ligase, the key enzyme in this pathway, was originally reported from extracts of seeds from peas [PMID 13705596, 16655888] and eventually also from lupin, pumpkin and wheat germ [PMID 4288975]. The AAE3 gene that encodes the enzyme in Arabidopsis thaliana was discovered many years later. Assays with several carboxylic and fatty acids yielded very low activity, indicating that the enzyme is highly specific for oxalate. Two mutant strains were shown to have three-fold higher levels of oxalate compared with the wild type and to have reduced and delayed germination, indicating that the enzyme is required in Arabidopsis for oxalate degradation [PMID 22447686]. Studies of the orthologous enzyme from yeast suggested that the enzyme catalyzes the first step in an oxalate degradation pathway. Since no other oxalate degrading enzymes such as EC 4.1.1.2, oxalate decarboxylase, or EC 1.2.3.4, oxalate oxidase, have been found in yeast, the AAE3-dependent pathway of oxalate degradation may be the sole pathway of degrading oxalate to CO2 in yeast [PMID 24291261].
